MapMan bin: Photosynthesis > photophosphorylation > photosystem I > LHC-I complex > component LHCa4
Species: Beta vulgaris subsp. vulgaris
Database: MapMan bin assignment (MapMan store resource 534)
Identifier: 1.1.4.1.4
Parent bin: Photosynthesis > photophosphorylation > photosystem I > LHC-I complex

Genes assigned to this bin (1):
- bv5_114540_xkts
